A KEGG organism pathway
Organism: Rouxiella badensis subsp. acadiensis (Prokaryotes > Bacteria > Enterobacteria > Rouxiella)
Genes are placed on KEGG's reference pathway by orthology. The organism may not use every step.

## Reaction sequence 1
(1) Pyruvate => (S)-2-Acetolactate. (S)-2-Acetolactate + CO2 <=> 2 Pyruvate (R00226, EC 2.2.1.6). Catalysed by acetolactate synthase I/II/III large subunit: alsS (H2866_00145), H2866_08830, ilvI (H2866_11100); acetolactate synthase I/III small subunit: ilvN (H2866_11105); acetolactate synthase II small subunit: ilvM (H2866_08835).
(2) (S)-2-Acetolactate <=> 3-Hydroxy-3-methyl-2-oxobutanoic acid (R05071, EC 1.1.1.86). Catalysed by ketol-acid reductoisomerase: ilvC (H2866_08865).
(3) 3-Hydroxy-3-methyl-2-oxobutanoic acid <=> (R)-2,3-Dihydroxy-3-methylbutanoate. (R)-2,3-Dihydroxy-3-methylbutanoate + NADP+ <=> 3-Hydroxy-3-methyl-2-oxobutanoic acid + NADPH + H+ (R04440, EC 1.1.1.86). Catalysed by ketol-acid reductoisomerase: ilvC.
- Alternative to steps 2-3: (S)-2-Acetolactate => (R)-2,3-Dihydroxy-3-methylbutanoate. (R)-2,3-Dihydroxy-3-methylbutanoate + NADP+ <=> (S)-2-Acetolactate + NADPH + H+ (R04439, EC 1.1.1.86). Catalysed by ketol-acid reductoisomerase: ilvC.
(4) (R)-2,3-Dihydroxy-3-methylbutanoate => 3-Methyl-2-oxobutanoic acid. (R)-2,3-Dihydroxy-3-methylbutanoate <=> 3-Methyl-2-oxobutanoic acid + H2O (R04441, EC 4.2.1.9). Catalysed by dihydroxy-acid dehydratase: ilvD (H2866_08845), ilvD (H2866_18255).
(5) 3-Methyl-2-oxobutanoic acid => L-Valine. L-Valine + 2-Oxoglutarate <=> 3-Methyl-2-oxobutanoic acid + L-Glutamate (R01214, EC 2.6.1.42). Catalysed by branched-chain amino acid aminotransferase: H2866_08840.
(6) New starting compound: 2-Oxobutanoate => (S)-2-Aceto-2-hydroxybutanoate. Pyruvate + 2-Oxobutanoate <=> (S)-2-Aceto-2-hydroxybutanoate + CO2 (R08648, EC 2.2.1.6). Catalysed by acetolactate synthase I/II/III large subunit: alsS, H2866_08830, ilvI; acetolactate synthase I/III small subunit: ilvN; acetolactate synthase II small subunit: ilvM.
(7) (S)-2-Aceto-2-hydroxybutanoate <=> (R)-3-Hydroxy-3-methyl-2-oxopentanoate (R05069, EC 1.1.1.86). Catalysed by ketol-acid reductoisomerase: ilvC.
(8) (R)-3-Hydroxy-3-methyl-2-oxopentanoate <=> (R)-2,3-Dihydroxy-3-methylpentanoate. (R)-2,3-Dihydroxy-3-methylpentanoate + NADP+ <=> (R)-3-Hydroxy-3-methyl-2-oxopentanoate + NADPH + H+ (R05068, EC 1.1.1.86). Catalysed by ketol-acid reductoisomerase: ilvC.
(9) (R)-2,3-Dihydroxy-3-methylpentanoate => (S)-3-Methyl-2-oxopentanoic acid. (R)-2,3-Dihydroxy-3-methylpentanoate <=> (S)-3-Methyl-2-oxopentanoic acid + H2O (R05070, EC 4.2.1.9). Catalysed by dihydroxy-acid dehydratase: ilvD.
(10) (S)-3-Methyl-2-oxopentanoic acid => L-Isoleucine. L-Isoleucine + 2-Oxoglutarate <=> (S)-3-Methyl-2-oxopentanoic acid + L-Glutamate (R02199, EC 2.6.1.42). Catalysed by branched-chain amino acid aminotransferase: H2866_08840.

## Reaction sequence 2
(1) 3-Methyl-2-oxobutanoic acid + Acetyl-CoA => alpha-Isopropylmalate. alpha-Isopropylmalate + CoA <=> Acetyl-CoA + 3-Methyl-2-oxobutanoic acid + H2O (R01213, EC 2.3.3.13). Catalysed by 2-isopropylmalate synthase: leuA (H2866_11085), leuA (H2866_14935).
(2) alpha-Isopropylmalate <=> (2R,3S)-3-Isopropylmalate. alpha-Isopropylmalate <=> 2-Isopropylmaleate + H2O (R03968, EC 4.2.1.33). Catalysed by 3-isopropylmalate/(R)-2-methylmalate dehydratase large subunit: leuC (H2866_11075); 3-isopropylmalate/(R)-2-methylmalate dehydratase small subunit: leuD (H2866_11070). Then: (2R,3S)-3-Isopropylmalate <=> 2-Isopropylmaleate + H2O (R04001, EC 4.2.1.33). Catalysed by 3-isopropylmalate/(R)-2-methylmalate dehydratase large subunit: leuC; 3-isopropylmalate/(R)-2-methylmalate dehydratase small subunit: leuD.
(3) (2R,3S)-3-Isopropylmalate => 4-Methyl-2-oxopentanoate. (2R,3S)-3-Isopropylmalate + NAD+ <=> (2S)-2-Isopropyl-3-oxosuccinate + NADH + H+ (R04426, EC 1.1.1.85). Catalysed by 3-isopropylmalate dehydrogenase: leuB (H2866_11080). Then: 4-Methyl-2-oxopentanoate + CO2 <=> (2S)-2-Isopropyl-3-oxosuccinate (R01652). Non-enzymatic.

## Reaction sequence 3 (genes listed for only part of it)
(1) Pyruvate => (R)-2-Methylmalate. Reaction R07399. No gene is listed for this step.
(2) (R)-2-Methylmalate => 2-Methylmaleate. (R)-2-Methylmalate <=> 2-Methylmaleate + H2O (R03896, EC 4.2.1.35). Catalysed by 3-isopropylmalate/(R)-2-methylmalate dehydratase large subunit: leuC; 3-isopropylmalate/(R)-2-methylmalate dehydratase small subunit: leuD.
(3) 2-Methylmaleate => D-erythro-3-Methylmalate. 2-Methylmaleate + H2O <=> D-erythro-3-Methylmalate (R03898, EC 4.2.1.35). Catalysed by 3-isopropylmalate/(R)-2-methylmalate dehydratase large subunit: leuC; 3-isopropylmalate/(R)-2-methylmalate dehydratase small subunit: leuD.
(4) D-erythro-3-Methylmalate => 2-Oxobutanoate. 2-Oxobutanoate + CO2 + NADH + H+ <=> D-erythro-3-Methylmalate + NAD+ (R00994, EC 1.1.1.85). Catalysed by 3-isopropylmalate dehydrogenase: leuB.

## Further reactions
- L-Threonine => 2-Oxobutanoate. L-Threonine <=> 2-Oxobutanoate + Ammonia (R00996, EC 4.3.1.19). Catalysed by threonine dehydratase: H2866_07120, ilvA (H2866_08850).
- 3-Methyl-2-oxobutanoic acid <=> L-Valine. L-Valine + Pyruvate <=> 3-Methyl-2-oxobutanoic acid + L-Alanine (R01215, EC 2.6.1.66). Catalysed by valine--pyruvate aminotransferase: H2866_07825; alanine-synthesizing transaminase: H2866_01530.
- L-Leucine <=> 4-Methyl-2-oxopentanoate. L-Leucine + 2-Oxoglutarate <=> 4-Methyl-2-oxopentanoate + L-Glutamate (R01090, EC 2.6.1.42). Catalysed by branched-chain amino acid aminotransferase: H2866_08840.

## Compounds on the reference map, across all species
Pyruvate; Acetyl-CoA; 2-Oxobutanoate; L-Leucine; 3-Methyl-2-oxobutanoic acid; L-Valine; L-Threonine; 4-Methyl-2-oxopentanoate; L-Isoleucine; (S)-3-Methyl-2-oxopentanoic acid; 2-Methylmaleate; alpha-Isopropylmalate; (R)-2-Methylmalate; 2-Isopropylmaleate; 3-Hydroxy-3-methyl-2-oxobutanoic acid; (2S)-2-Isopropyl-3-oxosuccinate; (R)-2,3-Dihydroxy-3-methylbutanoate; (2R,3S)-3-Isopropylmalate; (S)-2-Aceto-2-hydroxybutanoate; (R)-2,3-Dihydroxy-3-methylpentanoate; (S)-2-Acetolactate; D-erythro-3-Methylmalate; (R)-3-Hydroxy-3-methyl-2-oxopentanoate

This pathway is Valine, leucine and isoleucine biosynthesis - Rouxiella badensis subsp. acadiensis.
KEGG pathway rbad00290
Class: Metabolism > Amino acid metabolism

## Modules complete in this genome
- Valine/isoleucine biosynthesis, pyruvate => valine / 2-oxobutanoate => isoleucine (M00019)
- Isoleucine biosynthesis, threonine => 2-oxobutanoate => isoleucine (M00570)
- Leucine biosynthesis, 2-oxoisovalerate => 2-oxoisocaproate (M00432)

## Related pathways
- Glycine, serine and threonine metabolism; Valine, leucine and isoleucine degradation; Pyruvate metabolism
